# Biosynthesis of various antibiotics - Paraburkholderia tropica
KEGG pathway ptro00998
Organism: Paraburkholderia tropica (Prokaryotes > Bacteria > Betaproteobacteria > Paraburkholderia)
Projected from a reference pathway through KEGG orthologs, so not all of it need apply to this organism.
Only part of this genome's gene assignments is listed here.
Class: Metabolism > Biosynthesis of other secondary metabolites

Reactions
  Anthraniloyl-CoA => 2-Methylquinolin-4-ol. Anthraniloyl-CoA + 2 Malonyl-CoA <=> 2-Methylquinolin-4-ol + 3 CO2 + 3 CoA (R12049, EC 2.3.1.-). Catalysed by acyl carrier protein: acpP (G5S35_09985).
  Phosphoenolpyruvate <=> 3-Phosphonopyruvate (R00661, EC 5.4.2.9). Catalysed by phosphoenolpyruvate phosphomutase: aepX (G5S35_19400).
  3-Phosphonopyruvate => Phosphonoacetaldehyde. 3-Phosphonopyruvate <=> Phosphonoacetaldehyde + CO2 (R04053, EC 4.1.1.82). Catalysed by phosphonopyruvate decarboxylase: aepY (G5S35_19395).
